A KEGG organism pathway
Organism: Planococcus kocurii (Prokaryotes > Bacteria > Bacilli > Planococcus)
Genes are placed on KEGG's reference pathway by orthology. The organism may not use every step.

[Reaction sequence 1]
1. Pyruvate + Thiamin diphosphate => 2-(alpha-Hydroxyethyl)thiamine diphosphate. Pyruvate + Thiamin diphosphate <=> 2-(alpha-Hydroxyethyl)thiamine diphosphate + CO2 (R00014, EC 1.2.4.1). Catalysed by pyruvate dehydrogenase E1 component subunit alpha: AUO94_05560; pyruvate dehydrogenase E1 component subunit beta: AUO94_05565.
2. 2-(alpha-Hydroxyethyl)thiamine diphosphate + Enzyme N6-(lipoyl)lysine <=> [Dihydrolipoyllysine-residue acetyltransferase] S-acetyldihydrolipoyllysine + Thiamin diphosphate (R03270, EC 1.2.4.1). Catalysed by pyruvate dehydrogenase E1 component subunit alpha: AUO94_05560; pyruvate dehydrogenase E1 component subunit beta: AUO94_05565.
3. [Dihydrolipoyllysine-residue acetyltransferase] S-acetyldihydrolipoyllysine => Acetyl-CoA + Enzyme N6-(dihydrolipoyl)lysine. Acetyl-CoA + Enzyme N6-(dihydrolipoyl)lysine <=> CoA + [Dihydrolipoyllysine-residue acetyltransferase] S-acetyldihydrolipoyllysine (R02569, EC 2.3.1.12). Catalysed by pyruvate dehydrogenase E2 component (dihydrolipoyllysine-residue acetyltransferase): AUO94_05570.
  Alternative to steps 1-3: Pyruvate => Acetyl-CoA. Pyruvate + CoA + NAD+ <=> Acetyl-CoA + CO2 + NADH + H+ (R00209, EC 1.2.1.104). Catalysed by pyruvate dehydrogenase E1 component subunit alpha: AUO94_05560; pyruvate dehydrogenase E1 component subunit beta: AUO94_05565; dihydrolipoyl dehydrogenase: AUO94_05575, AUO94_09260; pyruvate dehydrogenase E2 component (dihydrolipoyllysine-residue acetyltransferase): AUO94_05570.
4. Enzyme N6-(dihydrolipoyl)lysine <=> Enzyme N6-(lipoyl)lysine. Enzyme N6-(dihydrolipoyl)lysine + NAD+ <=> Enzyme N6-(lipoyl)lysine + NADH + H+ (R07618, EC 1.8.1.4). Catalysed by dihydrolipoyl dehydrogenase: AUO94_05575, AUO94_09260.

[Reaction sequence 2]
1. Glycine + Lipoylprotein <=> [Protein]-S8-aminomethyldihydrolipoyllysine + CO2 (R03425, EC 1.4.4.2). Catalysed by glycine cleavage system P protein (glycine dehydrogenase) subunit 1: AUO94_09400; glycine cleavage system P protein (glycine dehydrogenase) subunit 2: AUO94_09395.
2. [Protein]-S8-aminomethyldihydrolipoyllysine + Tetrahydrofolate <=> Dihydrolipoylprotein + 5,10-Methylenetetrahydrofolate + Ammonia (R04125, EC 2.1.2.10). Catalysed by glycine cleavage system T protein (aminomethyltransferase): AUO94_09405.
3. Dihydrolipoylprotein <=> Lipoylprotein. Dihydrolipoylprotein + NAD+ <=> Lipoylprotein + NADH + H+ (R03815, EC 1.8.1.4). Catalysed by dihydrolipoyl dehydrogenase: AUO94_05575, AUO94_09260.
4. From the substrate of step 2: Glycine + Tetrahydrofolate => Ammonia + 5,10-Methylenetetrahydrofolate. Glycine + Tetrahydrofolate + NAD+ <=> 5,10-Methylenetetrahydrofolate + Ammonia + CO2 + NADH + H+ (R01221, EC 1.4.1.27). Catalysed by glycine cleavage system P protein (glycine dehydrogenase) subunit 1: AUO94_09400; glycine cleavage system P protein (glycine dehydrogenase) subunit 2: AUO94_09395; dihydrolipoyl dehydrogenase: AUO94_05575, AUO94_09260; glycine cleavage system T protein (aminomethyltransferase): AUO94_09405; glycine cleavage system H protein: AUO94_11505.

[Reaction sequence 3]
1. Octanoyl-[acp] => [Glycine cleavage system H]-N6-octanoyl-L-lysine. Octanoyl-[acp] + Glycine cleavage system H <=> [Glycine cleavage system H]-N6-octanoyl-L-lysine + Acyl-carrier protein (R12428, EC 2.3.1.181). Catalysed by lipoyl(octanoyl) transferase: AUO94_09380.
2. [Glycine cleavage system H]-N6-octanoyl-L-lysine => Dihydrolipoylprotein. [Glycine cleavage system H]-N6-octanoyl-L-lysine + [Fe-S] cluster scaffold protein carrying a [4Fe-4S]2+ cluster + 2 S-Adenosyl-L-methionine + 2 Reduced [2Fe-2S] ferredoxin + 8 H+ <=> Dihydrolipoylprotein + [Fe-S] cluster scaffold protein + 2 Hydrogen sulfide + 4 Fe2+ + 2 L-Methionine + 2 5'-Deoxyadenosine + 2 Oxidized [2Fe-2S] ferredoxin (R12424, EC 2.8.1.8). Catalysed by lipoyl synthase: AUO94_11415.
3. Dihydrolipoylprotein => Enzyme N6-(dihydrolipoyl)lysine. Dihydrolipoylprotein + Lipoyl-carrier protein E2 <=> Glycine cleavage system H + Enzyme N6-(dihydrolipoyl)lysine (R12432, EC 2.3.1.204). Catalysed by lipoyl-[GcvH]:protein N-lipoyltransferase: AUO94_03360.

[Further reactions]
  [Lipoyl-carrier protein E2]-N6-octanoyl-L-lysine => Enzyme N6-(dihydrolipoyl)lysine. [Lipoyl-carrier protein E2]-N6-octanoyl-L-lysine + [Fe-S] cluster scaffold protein carrying a [4Fe-4S]2+ cluster + 2 S-Adenosyl-L-methionine + 2 Reduced [2Fe-2S] ferredoxin + 8 H+ <=> Enzyme N6-(dihydrolipoyl)lysine + [Fe-S] cluster scaffold protein + 2 Hydrogen sulfide + 4 Fe2+ + 2 L-Methionine + 2 5'-Deoxyadenosine + 2 Oxidized [2Fe-2S] ferredoxin (R12423, EC 2.8.1.8). Catalysed by lipoyl synthase: AUO94_11415.
  Links Enzyme N6-(dihydrolipoyl)lysine + 2-Methylpropanoyl-CoA and [Dihydrolipoyllysine-residue (2-methylpropanoyl)transferase] S-(2-methylpropanoyl)dihydrolipoyllysine. 2-Methylpropanoyl-CoA + Enzyme N6-(dihydrolipoyl)lysine <=> CoA + [Dihydrolipoyllysine-residue (2-methylpropanoyl)transferase] S-(2-methylpropanoyl)dihydrolipoyllysine (R02662, EC 2.3.1.168). Catalysed by 2-oxoisovalerate dehydrogenase E2 component (dihydrolipoyl transacylase): AUO94_09245.
  Links Enzyme N6-(dihydrolipoyl)lysine + (S)-2-Methylbutanoyl-CoA and [Dihydrolipoyllysine-residue (2-methylpropanoyl)transferase] S-(2-methylbutanoyl)dihydrolipoyllysine. (S)-2-Methylbutanoyl-CoA + Enzyme N6-(dihydrolipoyl)lysine <=> CoA + [Dihydrolipoyllysine-residue (2-methylpropanoyl)transferase] S-(2-methylbutanoyl)dihydrolipoyllysine (R03174, EC 2.3.1.168). Catalysed by 2-oxoisovalerate dehydrogenase E2 component (dihydrolipoyl transacylase): AUO94_09245.
  Links Enzyme N6-(dihydrolipoyl)lysine + 3-Methylbutanoyl-CoA and [Dihydrolipoyllysine-residue (2-methylpropanoyl)transferase] S-(3-methylbutanoyl)dihydrolipoyllysine. 3-Methylbutanoyl-CoA + Enzyme N6-(dihydrolipoyl)lysine <=> CoA + [Dihydrolipoyllysine-residue (2-methylpropanoyl)transferase] S-(3-methylbutanoyl)dihydrolipoyllysine (R04097, EC 2.3.1.168). Catalysed by 2-oxoisovalerate dehydrogenase E2 component (dihydrolipoyl transacylase): AUO94_09245.
  2-Oxoglutarate + Thiamin diphosphate => 3-Carboxy-1-hydroxypropyl-ThPP. 2-Oxoglutarate + Thiamin diphosphate <=> 3-Carboxy-1-hydroxypropyl-ThPP + CO2 (R00621, EC 1.2.4.2). Catalysed by 2-oxoglutarate dehydrogenase E1 component: AUO94_07895.
  3-Carboxy-1-hydroxypropyl-ThPP + Enzyme N6-(lipoyl)lysine <=> [Dihydrolipoyllysine-residue succinyltransferase] S-succinyldihydrolipoyllysine + Thiamin diphosphate (R03316, EC 1.2.4.2). Catalysed by 2-oxoglutarate dehydrogenase E1 component: AUO94_07895.
  Links Thiamin diphosphate + 3-Methyl-2-oxobutanoic acid and 2-Methyl-1-hydroxypropyl-ThPP. 3-Methyl-2-oxobutanoic acid + Thiamin diphosphate <=> 2-Methyl-1-hydroxypropyl-ThPP + CO2 (R07599, EC 1.2.4.4). Catalysed by 2-oxoisovalerate dehydrogenase E1 component subunit alpha: AUO94_09255; 2-oxoisovalerate dehydrogenase E1 component subunit beta: AUO94_09250.
  Links 2-Methyl-1-hydroxypropyl-ThPP + Enzyme N6-(lipoyl)lysine and Thiamin diphosphate + [Dihydrolipoyllysine-residue (2-methylpropanoyl)transferase] S-(2-methylpropanoyl)dihydrolipoyllysine. 2-Methyl-1-hydroxypropyl-ThPP + Enzyme N6-(lipoyl)lysine <=> [Dihydrolipoyllysine-residue (2-methylpropanoyl)transferase] S-(2-methylpropanoyl)dihydrolipoyllysine + Thiamin diphosphate (R07600, EC 1.2.4.4). Catalysed by 2-oxoisovalerate dehydrogenase E1 component subunit alpha: AUO94_09255; 2-oxoisovalerate dehydrogenase E1 component subunit beta: AUO94_09250.
  Links Thiamin diphosphate + 4-Methyl-2-oxopentanoate and 3-Methyl-1-hydroxybutyl-ThPP. 4-Methyl-2-oxopentanoate + Thiamin diphosphate <=> 3-Methyl-1-hydroxybutyl-ThPP + CO2 (R07601, EC 1.2.4.4). Catalysed by 2-oxoisovalerate dehydrogenase E1 component subunit alpha: AUO94_09255; 2-oxoisovalerate dehydrogenase E1 component subunit beta: AUO94_09250.
  Links 3-Methyl-1-hydroxybutyl-ThPP + Enzyme N6-(lipoyl)lysine and Thiamin diphosphate + [Dihydrolipoyllysine-residue (2-methylpropanoyl)transferase] S-(3-methylbutanoyl)dihydrolipoyllysine. 3-Methyl-1-hydroxybutyl-ThPP + Enzyme N6-(lipoyl)lysine <=> [Dihydrolipoyllysine-residue (2-methylpropanoyl)transferase] S-(3-methylbutanoyl)dihydrolipoyllysine + Thiamin diphosphate (R07602, EC 1.2.4.4). Catalysed by 2-oxoisovalerate dehydrogenase E1 component subunit alpha: AUO94_09255; 2-oxoisovalerate dehydrogenase E1 component subunit beta: AUO94_09250.
  Links Thiamin diphosphate + (S)-3-Methyl-2-oxopentanoic acid and 2-Methyl-1-hydroxybutyl-ThPP. (S)-3-Methyl-2-oxopentanoic acid + Thiamin diphosphate <=> 2-Methyl-1-hydroxybutyl-ThPP + CO2 (R07603, EC 1.2.4.4). Catalysed by 2-oxoisovalerate dehydrogenase E1 component subunit alpha: AUO94_09255; 2-oxoisovalerate dehydrogenase E1 component subunit beta: AUO94_09250.
  Links 2-Methyl-1-hydroxybutyl-ThPP + Enzyme N6-(lipoyl)lysine and Thiamin diphosphate + [Dihydrolipoyllysine-residue (2-methylpropanoyl)transferase] S-(2-methylbutanoyl)dihydrolipoyllysine. 2-Methyl-1-hydroxybutyl-ThPP + Enzyme N6-(lipoyl)lysine <=> [Dihydrolipoyllysine-residue (2-methylpropanoyl)transferase] S-(2-methylbutanoyl)dihydrolipoyllysine + Thiamin diphosphate (R07604, EC 1.2.4.4). Catalysed by 2-oxoisovalerate dehydrogenase E1 component subunit alpha: AUO94_09255; 2-oxoisovalerate dehydrogenase E1 component subunit beta: AUO94_09250.
  [Dihydrolipoyllysine-residue succinyltransferase] S-glutaryldihydrolipoyllysine => Enzyme N6-(dihydrolipoyl)lysine + Glutaryl-CoA. Glutaryl-CoA + Enzyme N6-(dihydrolipoyl)lysine <=> CoA + [Dihydrolipoyllysine-residue succinyltransferase] S-glutaryldihydrolipoyllysine (R02571, EC 2.3.1.61). Catalysed by 2-oxoglutarate dehydrogenase E2 component (dihydrolipoamide succinyltransferase): AUO94_07900.
  [Dihydrolipoyllysine-residue succinyltransferase] S-succinyldihydrolipoyllysine => Succinyl-CoA + Enzyme N6-(dihydrolipoyl)lysine. Succinyl-CoA + Enzyme N6-(dihydrolipoyl)lysine <=> CoA + [Dihydrolipoyllysine-residue succinyltransferase] S-succinyldihydrolipoyllysine (R02570, EC 2.3.1.61). Catalysed by 2-oxoglutarate dehydrogenase E2 component (dihydrolipoamide succinyltransferase): AUO94_07900.
  (R)-Lipoate => Lipoyl-AMP. ATP + (R)-Lipoate <=> Diphosphate + Lipoyl-AMP (R07770, EC 6.3.1.20). Catalysed by lipoate---protein ligase: AUO94_11805.
  Octanoic acid => [Lipoyl-carrier protein E2]-N6-octanoyl-L-lysine. ATP + Octanoic acid + Lipoyl-carrier protein E2 <=> [Lipoyl-carrier protein E2]-N6-octanoyl-L-lysine + AMP + Diphosphate (R12429, EC 6.3.1.20). Catalysed by lipoate---protein ligase: AUO94_11805.
  (R)-Lipoate => Lipoylprotein. ATP + (R)-Lipoate + Glycine cleavage system H <=> Lipoylprotein + AMP + Diphosphate (R12433, EC 6.3.1.20). Catalysed by lipoate---protein ligase: AUO94_11805.
  Dihydrolipoate => Dihydrolipoyl-AMP. ATP + Dihydrolipoate <=> Dihydrolipoyl-AMP + Diphosphate (R12434). Catalysed by lipoate---protein ligase: AUO94_11805.
  (R)-Lipoate => Enzyme N6-(lipoyl)lysine. ATP + (R)-Lipoate + Lipoyl-carrier protein E2 <=> Enzyme N6-(lipoyl)lysine + AMP + Diphosphate (R12449, EC 6.3.1.20). Catalysed by lipoate---protein ligase: AUO94_11805.

Name of this pathway: Lipoic acid metabolism - Planococcus kocurii
KEGG pathway pku00785
Class: Metabolism > Metabolism of cofactors and vitamins

[Modules complete in this genome]
  Glycine cleavage system (M00621)
  Pyruvate oxidation, pyruvate => acetyl-CoA (M00307)
  Lipoic acid biosynthesis, animals and bacteria, octanoyl-ACP => dihydrolipoyl-H => dihydrolipoyl-E2 (M00883)
